Organism: Glycine max
Source: MapMan bin assignment (MapMan store resource 533)

Genes assigned to this bin (2):
- LOC100789952 (ubiquitin-conjugating enzyme E2 34-like)
- LOC100778181 (ubiquitin-conjugating enzyme E2 34)

MapMan bin: Protein homeostasis > ubiquitin-proteasome system > N-degron pathways > Ac/N-degron pathway > Doa10 E3 ubiquitin ligase complex > E2 ubiquitin-conjugating component Ubc33/34
Identifier: 19.2.1.1.1.3
Parent bin: Protein homeostasis > ubiquitin-proteasome system > N-degron pathways > Ac/N-degron pathway > Doa10 E3 ubiquitin ligase complex
